Organism: Trifolium pratense
Source: MapMan bin assignment (PLAZA 5.0)

Genes assigned to this bin (21):
TPR.G12477, TPR.G20718, TPR.G21683, TPR.G24208, TPR.G25743, TPR.G26283, TPR.G26924, TPR.G3489, TPR.G35677, TPR.G37133, TPR.G37263, TPR.G39816, TPR.G39845, TPR.G39869, TPR.G4459, TPR.G4658, TPR.G4981, TPR.G5495, TPR.G8731, TPR.G8740, TPR.G9124

MapMan bin: RNA biosynthesis > transcriptional regulation > transcription factor (OFP)
Identifier: 15.5.35
Parent bin: RNA biosynthesis > transcriptional regulation
